Protein processing in endoplasmic reticulum - Arabidopsis thaliana (thale cress)
KEGG pathway ath04141
Organism: Arabidopsis thaliana (thale cress) (Eukaryotes > Plants > Eudicots > Mustard family)
Class: Genetic Information Processing > Folding, sorting and degradation

The endoplasmic reticulum (ER) is a subcellular organelle where proteins are folded with the help of lumenal chaperones. Newly synthesized peptides enter the ER via the sec61 pore and are glycosylated. Correctly folded proteins are packaged into transport vesicles that shuttle them to the Golgi complex. Misfolded proteins are retained within the ER lumen in complex with molecular chaperones. Proteins that are terminally misfolded bind to BiP and are directed toward degradation through the proteasome in a process called ER-associated degradation (ERAD). Accumulation of misfolded proteins in the ER causes ER stress and activates a signaling pathway called the unfolded protein response (UPR). In certain severe situations, however, the protective mechanisms activated by the UPR are not sufficient to restore normal ER function and cells die by apoptosis.

Interactions and regulation (reference wiring, genes placed by orthology)
* Key: -> activation, -| inhibition, => induced expression, =| repressed expression, --- binding, -+- dissociation, ..> indirect effect, -/- lost interaction, ... state change.
* AT2G30050 [SEC13] group (AT2G30050 [SEC13], AT3G01340 [SEC13], AT1G18830 [SEC31], AT3G63460 [SEC31]) --- ERMO2 group (ERMO2, CEF, AT1G05520 [SEC23], AT2G21630 [SEC23], AT3G23660 [SEC23], AT4G14160 [SEC23], AT5G43670 [SEC23], AT4G32640 [SEC24]); SARA1A group (SARA1A, SAR1B, SAR2, AT1G02620 [SAR1], AT3G62560 [SAR1])
* STL2P group (STL2P, PHF1, AT5G50550 [PREB], AT5G50650 [PREB]) -> SARA1A group
* ERO1/ERO2 -> PDIL1-1 group (PDIL1-1, PDIL5-2, PDIL1-5, PDIL1-2, PDIL1-6, PDIL1-3, PDIL1-4, PDIL2-2, PDIL2-3, UNE5)
* AT1G11905 [BCAP31] group (AT1G11905 [BCAP31], AT3G07190 [BCAP31], AT3G20450 [BCAP31], AT5G42570 [BCAP31], AT5G48660 [BCAP31]) --- the complex of AT2G16595 [SSR1]/AT2G21160 [SSR1]/AT5G14030 [SSR2] + SCY1 group (SCY1, SEC61_BETA, AT1G29310 [SEC61A], AT1G78720 [SEC61A], AT2G34250 [SEC61A], AT3G60540 [SEC61B], AT5G60460 [SEC61B], AT3G48570 [SEC61G], AT4G24920 [SEC61G], AT5G50460 [SEC61G])
* PUX2 group (PUX2, PUX4, PUX5, PUX3, AT1G04850 [UBXN1_4], AT2G43210 [UBXN1_4], AT3G21660 [NSFL1C]) --- CDC48/AtCDC48B/AtCDC48C
* NPL41/AT2G47970 [NPLOC4] --- CDC48/AtCDC48B/AtCDC48C; UFD1/AT2G29070 [UFD1]/AT4G38930 [UFD1]

Genes
* AT1G02620: Ras-related small GTP-binding family protein [K07953; EC 3.6.5.-]
* CUL2 (AT1G02980): cullin 2 [K03347]
* AT1G04850: ubiquitin-associated (UBA)/TS-N domain-containing protein [K24348]
* PDIL2-2 (AT1G04980): PDI-like 2-2 [K09584; EC 5.3.4.1]
* AT1G05520: Sec23/Sec24 protein transport family protein [K14006]
* AT1G07400: HSP20-like chaperones superfamily protein [K13993]
* CRT3 (AT1G08450): calreticulin 3 [K08057]
* BIP3 (AT1G09080): Heat shock protein 70 (Hsp 70) family protein [K09490; EC 5.6.1.10]
* SARA1A (AT1G09180): secretion-associated RAS super family 1 [K07953; EC 3.6.5.-]
* CRT1b (AT1G09210): calreticulin 1b [K08057]
* SK18 (AT1G10230): E3 ubiquitin ligase SCF complex subunit SKP1/ASK1 family protein [K03094]
* AT1G11560: Oligosaccharyltransferase complex/magnesium transporter family protein [K19478]
* AT1G11905: B-cell receptor-associated protein 31-like protein [K14009]
* Hsp70b (AT1G16030): heat shock protein 70B [K03283]
* RAD23A (AT1G16190): Rad23 UV excision repair protein family [K10839]
* UBC34 (AT1G17280): ubiquitin-conjugating enzyme 34 [K04554; EC 2.3.2.23]
* EBS5 (AT1G18260): HCP-like superfamily protein [K14026]
* AT1G18830: Transducin/WD40 repeat-like superfamily protein [K14005]
* AT1G19310: RING/U-box superfamily protein [K10666; EC 2.3.2.27]
* SK4 (AT1G20140): SKP1-like 4 [K03094]
* PDIL1-1 (AT1G21750): PDI-like 1-1 [K09580; EC 5.3.4.1]
* AT1G24320: Six-hairpin glycosidases superfamily protein [K01228; EC 3.2.1.106]
* AT1G27520: Glycosyl hydrolase family 47 protein [K10084]
* AT1G29310: SecY protein transport family protein [K10956]
* MNS3 (AT1G30000): alpha-mannosidase 3 [K23741; EC 3.2.1.209]
* ATDAD1 (AT1G32210): Defender against death (DAD family) protein [K12668]
* STT3B (AT1G34130): staurosporin and temperature sensitive 3-like b [K07151; EC 2.4.99.18]
* PDIL5-2 (AT1G35620): PDI-like 5-2 [K09580; EC 5.3.4.1]
* UBC31 (AT1G36340): ubiquitin-conjugating enzyme 31 [K06689; EC 2.3.2.23]
* AT1G43140: Cullin family protein [K03347]
* AT1G50670: OTU-like cysteine protease family protein [K13719; EC 3.1.2.-]
* MNS1 (AT1G51590): alpha-mannosidase 1 [K01230; EC 3.2.1.113]
* PDIL1-5 (AT1G52260): PDI-like 1-5 [K09580; EC 5.3.4.1]
* AT1G52560: HSP20-like chaperones superfamily protein [K13993]
* AT1G53540: HSP20-like chaperones superfamily protein [K13993]
* AT1G54050: HSP20-like chaperones superfamily protein [K13993]
* SAR1B (AT1G56330): secretion-associated RAS 1B [K07953; EC 3.6.5.-]
* CRT1a (AT1G56340): calreticulin 1a [K08057]
* ERD2 (AT1G56410): heat shock protein 70 (Hsp 70) family protein [K03283]
* AT1G59790: Cullin family protein [K03347]
* AT1G59800: Cullin family protein [K03347]
* AT1G59860: HSP20-like chaperones superfamily protein [K13993]
* AT1G61790: Oligosaccharyltransferase complex/magnesium transporter family protein [K19478]
* UBC28 (AT1G64230): ubiquitin-conjugating enzyme 28 [K06689; EC 2.3.2.23]
* Hrd1B (AT1G65040): RING/U-box superfamily protein [K10601; EC 2.3.2.27]
* GCS1 (AT1G67490): glucosidase 1 [K01228; EC 3.2.1.106]
* EBS1 (AT1G71220): EMS-MUTAGENIZED BRI1 SUPPRESSOR 1 [K11718; EC 2.4.1.-]
* ERO1 (AT1G72280): endoplasmic reticulum oxidoreductins 1 [K10950; EC 1.8.4.-]
* AT1G73570: HCP-like superfamily protein [K14026]
* SKP1 (AT1G75950): S phase kinase-associated protein 1 [K03094]
* AT1G76400: Ribophorin I [K12666]
* AT1G77350: keratinocyte-associated-like protein [K28202]
* PDIL1-2 (AT1G77510): PDI-like 1-2 [K09580; EC 5.3.4.1]
* AT1G78720: SecY protein transport family protein [K10956]
* RAD23B (AT1G79650): Rad23 UV excision repair protein family [K10839]
* ATERDJ2A (AT1G79940): DnaJ / Sec63 Brl domains-containing protein [K09540]
* STL2P (AT2G01470): SEC12P-like 2 protein [K14003]
* PUX2 (AT2G01650): plant UBX domain-containing protein 2 [K14011]
* AT2G01720: Ribophorin I [K12666]
* SK19 (AT2G03160): SKP1-like 19 [K03094]
* SK14 (AT2G03170): SKP1-like 14 [K03094]
* SK16 (AT2G03190): SKP1-like 16 [K03094]
* CR88 (AT2G04030): Chaperone protein htpG family protein [K09487]
* AT2G16595: Translocon-associated protein (TRAP), alpha subunit [K13249]
* UBC29 (AT2G16740): ubiquitin-conjugating enzyme 29 [K06689; EC 2.3.2.23]
* AT2G17190: ubiquitin family protein [K04523]
* DSK2 (AT2G17200): ubiquitin family protein [K04523]
* IRE1A (AT2G17520): Endoribonuclease/protein kinase IRE1-like protein [K08852; EC 2.7.11.1, 3.1.26.-]
* SCY1 (AT2G18710): SECY homolog 1 [K10956]
* MEO (AT2G20160): E3 ubiquitin ligase SCF complex subunit SKP1/ASK1 family protein [K03094]
* AT2G21160: Translocon-associated protein (TRAP), alpha subunit [K13249]
* UFD1 (AT2G21270): ubiquitin fusion degradation 1 [K14016]
* AT2G21630: Sec23/Sec24 protein transport family protein [K14006]
* AT2G23780: RING/U-box superfamily protein [K10666; EC 2.3.2.27]
* SK3 (AT2G25700): SKP1-like 3 [K03094]
* AT2G29070: Ubiquitin fusion degradation UFD1 family protein [K14016]
* AT2G29500: HSP20-like chaperones superfamily protein [K13993]
* AT2G30050: transducin family protein / WD-40 repeat family protein [K14004]
* PDIL2-3 (AT2G32920): PDI-like 2-3 [K09584; EC 5.3.4.1]
* AT2G34250: SecY protein transport family protein [K10956]
* DAD2 (AT2G35520): Defender against death (DAD family) protein [K12668]
* ERO2 (AT2G38960): endoplasmic reticulum oxidoreductins 2 [K10950; EC 1.8.4.-]
* AT2G40290: Eukaryotic translation initiation factor 2 subunit 1 [K03237]
* AT2G43210: Ubiquitin-like superfamily protein [K24348]
* SEC61_BETA (AT2G45070): Preprotein translocase Sec, Sec61-beta subunit protein [K09481]
* UNE5 (AT2G47470): thioredoxin family protein [K09584; EC 5.3.4.1]
* AT2G47970: Nuclear pore localization protein NPL4 [K14015]
* AT3G01340: Transducin/WD40 repeat-like superfamily protein [K14004]
* RAD23C (AT3G02540): Rad23 UV excision repair protein family [K10839]
* ERMO2 (AT3G07100): Sec23/Sec24 protein transport family protein [K14007]
* AT3G07190: B-cell receptor-associated protein 31-like protein [K14009]
* CHIP (AT3G07370): carboxyl terminus of HSC70-interacting protein [K09561; EC 2.3.2.27]
* Hsp89.1 (AT3G07770): HEAT SHOCK PROTEIN 89.1 [K09487]
* UBC11 (AT3G08690): ubiquitin-conjugating enzyme 11 [K06689; EC 2.3.2.23]
* UBC12 (AT3G08700): ubiquitin-conjugating enzyme 12 [K06689; EC 2.3.2.23]
* Fes1A (AT3G09350): Fes1A [K09562]
* AT3G09440: Heat shock protein 70 (Hsp 70) family protein [K03283]
* AT3G09455: dolichyl-diphosphooligosaccharide-protein glycosyltransferase subunit [K00730]
* CDC48 (AT3G09840): cell division cycle 48 [K13525]
* HSP70 (AT3G12580): heat shock protein 70 [K03283]
* AT3G12587: Oligosaccaryltransferase [K00730]
* Hrd1A (AT3G16090): RING/U-box superfamily protein [K10601; EC 2.3.2.27]
* PDIL1-6 (AT3G16110): PDI-like 1-6 [K09580; EC 5.3.4.1]
* UBC32 (AT3G17000): ubiquitin-conjugating enzyme 32 [K10578; EC 2.3.2.23]
* AT3G18860: transducin family protein / WD-40 repeat family protein [K14018]
* AT3G20450: B-cell receptor-associated protein 31-like protein [K14009]
* AT3G20920: translocation protein-like protein [K12275]
* MNS2 (AT3G21160): alpha-mannosidase 2 [K01230; EC 3.2.1.113]
* AT3G21660: UBX domain-containing protein [K14012]
* SK8 (AT3G21830): SKP1-like 8 [K03094]
* SK7 (AT3G21840): SKP1-like 7 [K03094]
* SK9 (AT3G21850): SKP1-like 9 [K03094]
* SK10 (AT3G21860): SKP1-like 10 [K03094]
* AT3G23660: Sec23/Sec24 protein transport family protein [K14006]
* SK15 (AT3G25650): SKP1-like 15 [K03094]
* AT3G42830: RING/U-box superfamily protein [K03868; EC 2.3.2.32]
* J3 (AT3G44110): DNAJ homologue 3 [K09503]
* CEF (AT3G44340): uncharacterized protein [K14007]
* HSP17.4 (AT3G46230): heat shock protein 17.4 [K13993]
* UBC13 (AT3G46460): ubiquitin-conjugating enzyme 13 [K10575; EC 2.3.2.23]
* AT3G48570: secE/sec61-gamma protein transport protein [K07342]
* AT3G51980: ARM repeat superfamily protein [K09562]
* PHF1 (AT3G52190): phosphate transporter traffic facilitator1 [K14003]
* SK6 (AT3G53060): SKP1-like 6 [K03094]
* AtCDC48B (AT3G53230): ATPase, AAA-type, CDC48 protein [K13525]
* Fes1B (AT3G53800): Fes1B [K09562]
* AT3G54130: Josephin family protein [K11863; EC 3.4.22.-]
* PDIL1-3 (AT3G54960): PDI-like 1-3 [K09580; EC 5.3.4.1]
* UBC14 (AT3G55380): ubiquitin-conjugating enzyme 14 [K10575; EC 2.3.2.23]
* AT3G57340: DnaJ heat shock amino-terminal domain protein (DUF1977) [K09518]
* AT3G58030: RING/U-box superfamily protein [K10666; EC 2.3.2.27]
* SK13 (AT3G60010): SKP1-like 13 [K03094]
* SK5 (AT3G60020): SKP1-like 5 [K03094]
* AT3G60540: Preprotein translocase Sec, Sec61-beta subunit protein [K09481]
* AT3G62560: Ras-related small GTP-binding family protein [K07953; EC 3.6.5.-]
* ATERDJ3B (AT3G62600): DNAJ heat shock family protein [K09517]
* NPL41 (AT3G63000): NPL4-like protein 1 [K14015]
* AT3G63460: transducin family protein / WD-40 repeat family protein [K14005]
* SAR2 (AT4G02080): secretion-associated RAS super family 2 [K07953; EC 3.6.5.-]
* CUL1 (AT4G02570): cullin 1 [K03347]
* RMA1 (AT4G03510): RING membrane-anchor 1 [K10666; EC 2.3.2.27]
* PUX4 (AT4G04210): plant UBX domain containing protein 4 [K14012]
* DER2.2 (AT4G04860): DERLIN-2.2 [K13989]
* ATHSP22.0 (AT4G10250): HSP20-like chaperones superfamily protein [K13993]
* AT4G14160: Sec23/Sec24 protein transport family protein [K14006]
* PUX5 (AT4G15410): serine/threonine protein phosphatase 2A 55 kDa regulatory subunit B prime gamma [K14012]
* AT4G16660: heat shock protein 70 (Hsp 70) family protein [K09486]
* AT4G20310: Peptidase M50 family protein [K07765; EC 3.4.24.85]
* HAP6 (AT4G21150): ribophorin II (RPN2) family protein [K12667]
* ATERDJ2B (AT4G21180): DnaJ / Sec63 Brl domains-containing protein [K09540]
* DER2.1 (AT4G21810): DERLIN-2.1 [K13989]
* AT4G21870: HSP20-like chaperones superfamily protein [K13993]
* PUX3 (AT4G22150): UBA/UBX domain protein [K14012]
* SHD (AT4G24190): Chaperone protein htpG family protein [K09487]
* cpHsc70-1 (AT4G24280): chloroplast heat shock protein 70-1 [K03283]
* AT4G24920: secE/sec61-gamma protein transport protein [K07342]
* HSP23.6-MITO (AT4G25200): mitochondrion-localized small heat shock protein 23.6 [K13993]
* RIN2 (AT4G25230): RPM1 interacting protein 2 [K10636; EC 2.3.2.36]
* RMA3 (AT4G27470): RING membrane-anchor 3 [K10666; EC 2.3.2.27]
* HSP21 (AT4G27670): heat shock protein 21 [K13993]
* RMA2 (AT4G28270): RING membrane-anchor 2 [K10666; EC 2.3.2.27]
* DER1 (AT4G29330): DERLIN-1 [K13989]
* AT4G29735: uncharacterized protein [K26502]
* AT4G29870: Oligosaccharyltransferase complex/magnesium transporter family protein [K26501]
* AT4G32640: Sec23/Sec24 protein transport family protein [K14007]
* AT4G32670: RING/FYVE/PHD zinc finger superfamily protein [K10661; EC 2.3.2.27]
* CER9 (AT4G34100): RING/U-box superfamily protein [K10661; EC 2.3.2.27]
* SK11 (AT4G34210): SKP1-like 11 [K03094]
* SK12 (AT4G34470): SKP1-like 12 [K03094]
* AT4G38930: Ubiquitin fusion degradation UFD1 family protein [K14016]
* Fes1C (AT5G02150): Fes1C [K09562]
* Hsp70-2 (AT5G02490): Heat shock protein 70 (Hsp 70) family protein [K03283]
* HSC70-1 (AT5G02500): heat shock cognate protein 70-1 [K03283]
* AT5G02502: Oligosaccaryltransferase [K00730]
* P58IPK (AT5G03160): DnaJ P58IPK-like protein [K09523]
* AtCDC48C (AT5G03340): ATPase, AAA-type, CDC48 protein [K13525]
* EIF2_ALPHA (AT5G05470): eukaryotic translation initiation factor 2 alpha subunit [K03237]
* AT5G05750: DNAJ heat shock N-terminal domain-containing protein [K09518]
* AT5G07340: Calreticulin family protein [K08054]
* HSP17.6II (AT5G12020): 17.6 kDa class II heat shock protein [K13993]
* HSP17.6A (AT5G12030): heat shock protein 17.6A [K13993]
* AT5G14030: translocon-associated protein beta (TRAPB) family protein [K13250]
* AT5G15400: U-box domain-containing protein [K10597; EC 2.3.2.27]
* AT5G16090: RAD23 UV excision repair family protein [K10839]
* S1P (AT5G19660): SITE-1 protease [K08653; EC 3.4.21.112]
* STT3A (AT5G19690): staurosporin and temperature sensitive 3-like A [K07151; EC 2.4.99.18]
* RBX1 (AT5G20570): RING-box 1 [K03868; EC 2.3.2.32]
* AT5G20970: HSP20-like chaperones superfamily protein [K13993]
* J2 (AT5G22060): DNAJ homologue 2 [K09503]
* BIP1 (AT5G28540): heat shock protein 70 (Hsp 70) family protein [K09490; EC 5.6.1.10]
* OS9 (AT5G35080): ER lectin-like protein [K10088]
* AT5G37670: HSP20-like chaperones superfamily protein [K13993]
* RAD23D (AT5G38470): Rad23 UV excision repair protein family [K10839]
* UBC8 (AT5G41700): ubiquitin conjugating enzyme 8 [K06689; EC 2.3.2.23]
* BIP2 (AT5G42020): Heat shock protein 70 (Hsp 70) family protein [K09490; EC 5.6.1.10]
* AT5G42190: E3 ubiquitin ligase SCF complex subunit SKP1/ASK1 family protein [K03094]
* AT5G42570: B-cell receptor-associated 31-like protein [K14009]
* AT5G43670: Sec23/Sec24 protein transport family protein [K14006]
* AT5G43710: Glycosyl hydrolase family 47 protein [K10085]
* AT5G48660: B-cell receptor-associated protein 31-like protein [K14009]
* AT5G49060: DnaJ heat shock amino-terminal domain protein (DUF1977) [K09518]
* PNG1 (AT5G49570): peptide-N-glycanase 1 [K01456; EC 3.5.1.52]
* cpHsc70-2 (AT5G49910): chloroplast heat shock protein 70-2 [K03283]
* UBC33 (AT5G50430): ubiquitin-conjugating enzyme 33 [K04554; EC 2.3.2.23]
* AT5G50460: secE/sec61-gamma protein transport protein [K07342]
* AT5G50550: Transducin/WD40 repeat-like superfamily protein [K14003]
* AT5G50650: Transducin/WD40 repeat-like superfamily protein [K14003]
* AT5G51440: HSP20-like chaperones superfamily protein [K13993]
* RIN3 (AT5G51450): RPM1 interacting protein 3 [K10636; EC 2.3.2.36]
* HSP90.1 (AT5G52640): heat shock-like protein [K04079]
* UBC10 (AT5G53300): ubiquitin-conjugating enzyme 10 [K06689; EC 2.3.2.23]
* Hsp81.4 (AT5G56000): HEAT SHOCK PROTEIN 81.4 [K04079]
* HSP81-3 (AT5G56010): heat shock protein 81-3 [K04079]
* HSP81-2 (AT5G56030): heat shock protein 81-2 [K04079]
* UBC30 (AT5G56150): ubiquitin-conjugating enzyme 30 [K06689; EC 2.3.2.23]
* PSL4 (AT5G56360): calmodulin-binding protein [K08288]
* UBC7 (AT5G59300): ubiquitin-conjugating enzyme E2 [K10575; EC 2.3.2.23]
* HSP18.2 (AT5G59720): heat shock protein 18.2 [K13993]
* AT5G60460: Preprotein translocase Sec, Sec61-beta subunit protein [K09481]
* PDIL1-4 (AT5G60640): PDI-like 1-4 [K09580; EC 5.3.4.1]
* CNX1 (AT5G61790): calnexin 1 [K08054]
* RSW3 (AT5G63840): Glycosyl hydrolases family 31 protein [K05546; EC 3.2.1.207]
* DGL1 (AT5G66680): dolichyl-diphosphooligosaccharide-protein glycosyltransferase 48kDa subunit family protein [K12670]

Compounds on the reference map, across all species
Calcium cation; (Glc)3 (GlcNAc)2 (Man)9 (Asn)1; (Glc)1 (GlcNAc)2 (Man)9 (Asn)1; (GlcNAc)2 (Man)9 (Asn)1; (GlcNAc)2 (Man)5 (Asn)1; (GlcNAc)2 (Man)8 (Asn)1

Related pathways
* N-Glycan biosynthesis; Proteasome; Protein export

References
* Naidoo N. ER and aging-Protein folding and the ER stress response. Ageing Res Rev 8:150-9 (2009) doi:10.1016/j.arr.2009.03.001
* Malhotra JD and Kaufman RJ. The endoplasmic reticulum and the unfolded protein response. Semin Cell Dev Biol 18:716-31 (2007) doi:10.1016/j.semcdb.2007.09.003
* Maattanen P et al. Protein quality control in the ER: the recognition of misfolded proteins. Semin Cell Dev Biol 21:500-11 (2010) doi:10.1016/j.semcdb.2010.03.006
* Stolz A and Wolf DH. Endoplasmic reticulum associated protein degradation: a chaperone assisted journey to hell. Biochim Biophys Acta 1803:694-705 (2010) doi:10.1016/j.bbamcr.2010.02.005
* Dejgaard K et al. Organization of the Sec61 translocon, studied by high resolution native electrophoresis. J Proteome Res 9:1763-71 (2010) doi:10.1021/pr900900x
